# Nitrogen metabolism - Phycobium rhodophyticola
KEGG pathway prhd00910
Organism: Phycobium rhodophyticola (Prokaryotes > Bacteria > Alphaproteobacteria > Phycobium)
Derived from the reference map by orthology, which does not show that the pathway is active here.
Only part of this genome's gene assignments is listed here.
Class: Metabolism > Energy metabolism

## Reactions
- L-Glutamate <=> Ammonia. L-Glutamate + NADP+ + H2O <=> 2-Oxoglutarate + Ammonia + NADPH + H+ (R00248, EC 1.4.1.13). Catalysed by glutamate synthase (NADPH) large chain: gltB (N4R57_20665).
- L-Glutamine => L-Glutamate. 2 L-Glutamate + NADP+ <=> L-Glutamine + 2-Oxoglutarate + NADPH + H+ (R00114, EC 1.4.1.13). Catalysed by glutamate synthase (NADPH) large chain: gltB.
